Sulfur metabolism - Burkholderia contaminans
KEGG pathway bcon00920
Organism: Burkholderia contaminans (Prokaryotes > Bacteria > Betaproteobacteria > Burkholderia)
The steps and any description are KEGG's general ones. This genome's genes are matched to them by orthology.
Class: Metabolism > Energy metabolism

Assimilatory sulfate reduction, sulfate => H2S (module M00176, complete in this genome):
1) Sulfate <=> Adenylyl sulfate. ATP + Sulfate <=> Diphosphate + Adenylyl sulfate (R00529, EC 2.7.7.4). Catalysed by bifunctional enzyme CysN/CysC: NL30_25600; sulfate adenylyltransferase subunit 1: NL30_30600; sulfate adenylyltransferase subunit 2: NL30_25605, NL30_30605.
2) Adenylyl sulfate => 3'-Phosphoadenylyl sulfate. ATP + Adenylyl sulfate <=> ADP + 3'-Phosphoadenylyl sulfate (R00509, EC 2.7.1.25). Catalysed by adenylylsulfate kinase: NL30_11875; bifunctional enzyme CysN/CysC: NL30_25600.
3) 3'-Phosphoadenylyl sulfate => Sulfite. Thioredoxin + 3'-Phosphoadenylyl sulfate <=> Thioredoxin disulfide + Sulfite + Adenosine 3',5'-bisphosphate (R02021, EC 1.8.4.8). Catalysed by phosphoadenosine phosphosulfate reductase: NL30_30610.
4) Sulfite <=> Hydrogen sulfide. Hydrogen sulfide + 3 NADP+ + 3 H2O <=> Sulfite + 3 NADPH + 3 H+ (R00858, EC 1.8.1.2). Catalysed by sulfite reductase (NADPH) flavoprotein alpha-component: NL30_03745; sulfite reductase (NADPH) hemoprotein beta-component: NL30_30620, NL30_03785.

Cysteine biosynthesis, serine => cysteine (module M00021, complete in this genome):
1) L-Serine => O-Acetyl-L-serine. L-Serine + Acetyl-CoA <=> O-Acetyl-L-serine + CoA (R00586, EC 2.3.1.30). Catalysed by serine O-acetyltransferase: NL30_25215, NL30_12365.
2) O-Acetyl-L-serine + Hydrogen sulfide => L-Cysteine. O-Acetyl-L-serine + Hydrogen sulfide <=> L-Cysteine + Acetate (R00897, EC 2.5.1.47). Catalysed by cysteine synthase: NL30_14275.

Dimethylsulfoniopropionate (DMSP) degradation, demethylation pathway, DMSP => methanethiol (module M00990, partly present):
1) S,S-Dimethyl-beta-propiothetin => 3-(Methylthio)propanoate. Reaction R10333. No gene is listed for this step.
2) 3-(Methylthio)propanoate => 3-(Methylthio)propanoyl-CoA. ATP + 3-(Methylthio)propanoate + CoA <=> AMP + Diphosphate + 3-(Methylthio)propanoyl-CoA (R10820, EC 6.2.1.44). Catalysed by 3-(methylthio)propionyl---CoA ligase: NL30_13265, NL30_05500.
3) 3-(Methylthio)propanoyl-CoA => 3-(Methylthio)acryloyl-CoA. 3-(Methylthio)propanoyl-CoA + Acceptor <=> 3-(Methylthio)acryloyl-CoA + Reduced acceptor (R11130, EC 1.3.99.41). Catalysed by 3-(methylsulfanyl)propanoyl-CoA dehydrogenase: NL30_31600, NL30_26690.
4) 3-(Methylthio)acryloyl-CoA => Methanethiol + Acetaldehyde. Reaction R10936. No gene is listed for this step.

Further reactions:
Thiosulfate => Tetrathionate. 2 Thiosulfate + Decylubiquinone <=> Tetrathionate + Decylubiquinol (R07177, EC 1.8.5.2). Catalysed by thiosulfate dehydrogenase (quinone) large subunit: NL30_23125.
O-Succinyl-L-homoserine + Hydrogen sulfide => Succinate + L-Homocysteine. O-Succinyl-L-homoserine + Hydrogen sulfide <=> L-Homocysteine + Succinate (R01288, EC 2.5.1.-). Catalysed by O-succinylhomoserine sulfhydrylase: NL30_07360.
Hydrogen sulfide => Polysulfide. n Hydrogen sulfide + n Quinone <=> Polysulfide + n Hydroquinone (R10152, EC 1.8.5.4). Catalysed by sulfide:quinone oxidoreductase: NL30_14100.
S-Sulfanylglutathione => Sulfite. S-Sulfanylglutathione + Oxygen + H2O <=> Glutathione + Sulfite (R08678, EC 1.13.11.18). Catalysed by sulfur dioxygenase: NL30_17130.
Sulfite => Sulfate. Sulfite + Quinone + H2O <=> Sulfate + Hydroquinone (R11487, EC 1.8.5.6). Catalysed by sulfite dehydrogenase (quinone) subunit SoeA: NL30_06750; sulfite dehydrogenase (quinone) subunit SoeB: NL30_06745; sulfite dehydrogenase (quinone) subunit SoeC: NL30_06740.
Methanethiol => Hydrogen sulfide. Methanethiol + Oxygen + H2O <=> Hydrogen sulfide + Formaldehyde + Hydrogen peroxide (R01851, EC 1.8.3.4). Catalysed by methanethiol oxidase: NL30_25950.
Thiosulfate => Sulfite. Thiosulfate + Cyanide ion <=> Sulfite + Thiocyanate (R01931, EC 2.8.1.1). Catalysed by thiosulfate/3-mercaptopyruvate sulfurtransferase: NL30_07820, NL30_35930.
L-Homoserine => O-Succinyl-L-homoserine. Succinyl-CoA + L-Homoserine <=> CoA + O-Succinyl-L-homoserine (R01777, EC 2.3.1.46). Catalysed by homoserine O-acetyltransferase/O-succinyltransferase: metX (NL30_28625).
Alkanesulfonate => Sulfite. Alkanesulfonate + Reduced FMN + Oxygen <=> Aldehyde + FMN + Sulfite + H2O (R07210, EC 1.14.14.5). Catalysed by FMN reductase: NL30_33780, NL30_15860; alkanesulfonate monooxygenase: NL30_05705, NL30_15405, NL30_04455.
Dimethyl sulfone => Methanesulfonic acid. Dimethyl sulfone + 2 Reduced FMN + 2 Oxygen <=> Methanesulfonic acid + Formaldehyde + 2 FMN + 2 H2O (R10203, EC 1.14.14.35). Catalysed by dimethylsulfone monooxygenase: NL30_33785.
Methanesulfonic acid => Sulfite. Methanesulfonic acid + NADH + H+ + Oxygen <=> Formaldehyde + NAD+ + Sulfite + H2O (R09513, EC 1.14.13.111). Catalysed by toluene monooxygenase system ferredoxin subunit: NL30_24545; toluene monooxygenase electron transfer component: NL30_24560.
Methanesulfonic acid => Sulfite. Methanesulfonic acid + Reduced FMN + Oxygen <=> FMN + Sulfite + H2O + Formaldehyde (R10206, EC 1.14.14.34, 1.14.14.5). Catalysed by FMN reductase: NL30_33780, NL30_15860; alkanesulfonate monooxygenase: NL30_05705, NL30_15405, NL30_04455.

Other genes on the map:
NL30_27820: thiosulfate transporter subunit [K02048]
NL30_15135: sulfate transporter subunit [K23163]
NL30_15130: sulfate transporter [K02046]
NL30_15125: sulfate ABC transporter permease [K02047]
NL30_15120: sulfate ABC transporter ATP-binding protein [K02045; EC 7.3.2.3]
NL30_27520: taurine ABC transporter substrate-binding protein [K15551]
NL30_27510: taurine ABC transporter permease [K15552]
NL30_27515: nitrate ABC transporter ATP-binding protein [K10831; EC 7.6.2.7]
NL30_05735: sulfonate ABC transporter substrate-binding protein [K15553]
NL30_37330: sulfonate ABC transporter substrate-binding protein [K15553]
NL30_03010: sulfonate ABC transporter substrate-binding protein [K15553]
NL30_15500: sulfonate ABC transporter substrate-binding protein [K15553]
NL30_07080: nitrate ABC transporter substrate-binding protein [K15553]
NL30_07120: ABC transporter substrate-binding protein [K15553]
NL30_06985: nitrate ABC transporter substrate-binding protein [K15553]
NL30_04450: sulfonate ABC transporter substrate-binding protein [K15553]
NL30_19325: nitrate ABC transporter substrate-binding protein [K15553]
NL30_05715: ABC transporter substrate-binding protein [K15553]
NL30_22745: nitrate ABC transporter substrate-binding protein [K15553]
NL30_05720: sulfonate ABC transporter permease [K15554]
NL30_15400: ABC transporter permease [K15554]
NL30_07085: sulfonate ABC transporter [K15554]
NL30_07090: taurine ABC transporter permease [K15554]
NL30_19335: ABC transporter permease [K15554]
NL30_15395: Aliphatic sulfonates import ATP-binding protein SsuB [K15555; EC 7.6.2.14]
NL30_07095: sulfonate ABC transporter ATP-binding protein [K15555; EC 7.6.2.14]
NL30_05725: ABC transporter [K15555; EC 7.6.2.14]
NL30_19330: mannosyltransferase [K15555; EC 7.6.2.14]

Modules complete in this genome:
Cysteine biosynthesis, serine => cysteine (M00021)
Assimilatory sulfate reduction, sulfate => H2S (M00176)
